L-methionine biosynthesis via de novo pathway in Talaromyces stipitatus ATCC 10500

Class: Amino-acid biosynthesis. Proteins placed by automatic annotation (unreviewed entries).

Sub-pathway: L-homoserine from L-aspartate
Step 3 of 3: homoserine dehydrogenase (EC 1.1.1.3). Genes: TSTA_029780 (B8M599)
  L-homoserine + NADP(+) = L-aspartate 4-semialdehyde + NADPH + H(+) [RHEA:15761]

Not placed at a step:
Other members. Genes: TSTA_118450 (B8M9S4)
